L-tyrosine biosynthesis in Vibrio tetraodonis subsp. pristinus

Class: Amino-acid biosynthesis. Proteins placed by automatic annotation (unreviewed entries).

Sub-pathway: (4-hydroxyphenyl)pyruvate from prephenate (NAD(+) route)
Step 1 of 1: prephenate dehydrogenase (EC 1.3.1.12); chorismate mutase (EC 5.4.99.5). Genes: tyrA (GTG28_17110, A0A6L8M1I3)
  prephenate + NAD(+) = 3-(4-hydroxyphenyl)pyruvate + CO2 + NADH [RHEA:13869]
  chorismate = prephenate [RHEA:13897]
